Glutamine biosynthesis in Methanocaldococcus jannaschii DSM 2661

Genome GCF_000091665.1 (Euryarchaeota); 4 of 6 orthologous groups present.

- GlnA, Glutamine synthetase (COG0174; EC 6.3.1.2): MJ_RS07195 (WP_064496800.1, 448 aa)
- GltB1, Glutamate synthase domain 1 (COG0067; EC 1.4.1.13): MJ_RS07225 (WP_064496805.1, 362 aa)
- GltB2, Glutamate synthase domain 2 (COG0069; EC 1.4.1.13): MJ_RS07220 (WP_010870869.1, 510 aa)
- GltB3, Glutamate synthase domain 3 (COG0070; EC 1.4.1.13): MJ_RS07215 (WP_064496804.1, 258 aa)
Not found in this genome: GdhA (COG0334), GltD (COG0493)
